Arginine biosynthesis - Massilia forsythiae
KEGG pathway mfy00220
Organism: Massilia forsythiae (Prokaryotes > Bacteria > Betaproteobacteria > Massilia)
Derived from the reference map by orthology, which does not show that the pathway is active here.
Only part of this genome's gene assignments is listed here.
Class: Metabolism > Amino acid metabolism

[Arginine biosynthesis, ornithine => arginine (module M00844, complete in this genome)]
1) Carbamoyl phosphate + L-Ornithine => L-Citrulline. Carbamoyl phosphate + L-Ornithine <=> Orthophosphate + L-Citrulline (R01398, EC 2.1.3.3). Catalysed by ornithine carbamoyltransferase: argF (HH212_00540).
2) L-Citrulline + L-Aspartate => N-(L-Arginino)succinate. ATP + L-Citrulline + L-Aspartate <=> AMP + Diphosphate + N-(L-Arginino)succinate (R01954, EC 6.3.4.5). Catalysed by argininosuccinate synthase: HH212_00545.
3) N-(L-Arginino)succinate => L-Arginine + Fumarate. N-(L-Arginino)succinate <=> Fumarate + L-Arginine (R01086, EC 4.3.2.1). Catalysed by argininosuccinate lyase: argH (HH212_11385).

[Ornithine-ammonia cycle (module M00978, partly present)]
1) Ammonia => L-Glutamine. ATP + L-Glutamate + Ammonia <=> ADP + Orthophosphate + L-Glutamine (R00253, EC 6.3.1.2). Catalysed by glutamine synthetase: glnA (HH212_02755), HH212_10570, HH212_10595.
2) L-Glutamine => Carbamoyl phosphate. 2 ATP + L-Glutamine + HCO3- + H2O <=> 2 ADP + Orthophosphate + L-Glutamate + Carbamoyl phosphate (R00575, EC 6.3.5.5). Catalysed by carbamoyl-phosphate synthase large subunit: carB (HH212_25230); carbamoyl-phosphate synthase small subunit: carA (HH212_25235).
3) Carbamoyl phosphate => L-Citrulline. Reaction R01398 (argF), as in step 1 of module M00844.
4) L-Citrulline => N-(L-Arginino)succinate. Reaction R01954 (HH212_00545), as in step 2 of module M00844.
5) N-(L-Arginino)succinate => L-Arginine. Reaction R01086 (argH), as in step 3 of module M00844.
6) L-Arginine => CO2 + Ammonia. Reaction R13308.

[Ornithine biosynthesis, glutamate => ornithine (module M00028, partly present)]
1) L-Glutamate => N-Acetyl-L-glutamate. Acetyl-CoA + L-Glutamate <=> CoA + N-Acetyl-L-glutamate (R00259, EC 2.3.1.1). Catalysed by glutamate N-acetyltransferase / amino-acid N-acetyltransferase: argJ (HH212_03485); amino-acid N-acetyltransferase: argA (HH212_14130); N-acetylglutamate synthase: HH212_19880.
2) N-Acetyl-L-glutamate => N-Acetyl-L-glutamate 5-phosphate. ATP + N-Acetyl-L-glutamate <=> ADP + N-Acetyl-L-glutamate 5-phosphate (R02649, EC 2.7.2.8). Catalysed by acetylglutamate kinase: argB (HH212_07920).
3) N-Acetyl-L-glutamate 5-phosphate => N-Acetyl-L-glutamate 5-semialdehyde. N-Acetyl-L-glutamate 5-semialdehyde + Orthophosphate + NADP+ <=> N-Acetyl-L-glutamate 5-phosphate + NADPH + H+ (R03443, EC 1.2.1.38). Catalysed by N-acetyl-gamma-glutamyl-phosphate reductase: HH212_04230.
4) N-Acetyl-L-glutamate 5-semialdehyde => N-Acetylornithine. Reaction R02283.
5) N-Acetylornithine <=> L-Ornithine. N-Acetylornithine + L-Glutamate <=> L-Ornithine + N-Acetyl-L-glutamate (R02282, EC 2.3.1.35). Catalysed by glutamate N-acetyltransferase / amino-acid N-acetyltransferase: argJ.

[Further reactions]
L-Glutamate <=> Ammonia. L-Glutamate + NAD+ + H2O <=> 2-Oxoglutarate + Ammonia + NADH + H+ (R00243, EC 1.4.1.2). Catalysed by glutamate dehydrogenase: HH212_09995.
L-Glutamine => Ammonia. L-Glutamine + H2O <=> L-Glutamate + Ammonia (R00256, EC 6.3.5.5). Catalysed by carbamoyl-phosphate synthase large subunit: carB; carbamoyl-phosphate synthase small subunit: carA.
Urea => Ammonia + HCO3-. Urea + 2 H2O <=> HCO3- + 2 Ammonia (R13420, EC 3.5.1.5). Catalysed by urease subunit alpha: ureC (HH212_24060); urease subunit beta: HH212_24065; urease subunit gamma: HH212_24075.
2-Oxoglutarate => L-Glutamate. L-Alanine + 2-Oxoglutarate <=> Pyruvate + L-Glutamate (R00258, EC 2.6.1.2). Catalysed by alanine-synthesizing transaminase: HH212_14980.
2-Oxoglutarate => L-Glutamate. L-Aspartate + 2-Oxoglutarate <=> Oxaloacetate + L-Glutamate (R00355, EC 2.6.1.1). Catalysed by aspartate aminotransferase: HH212_17815.

[Modules complete in this genome]
Arginine biosynthesis, ornithine => arginine (M00844)
